Cell wall organisation > pectin > homogalacturonan > biosynthesis > GAUT1:GAUT7 galacturonosyltransferase heterodimer
Zea mays, MapMan bin assignment (PLAZA 5.0)

Identifier: 21.3.1.1.1
Parent bin: Cell wall organisation > pectin > homogalacturonan > biosynthesis
Child terms with annotated genes: Cell wall organisation > pectin > homogalacturonan > biosynthesis > GAUT1:GAUT7 galacturonosyltransferase heterodimer > component GAUT1 (2); Cell wall organisation > pectin > homogalacturonan > biosynthesis > GAUT1:GAUT7 galacturonosyltransferase heterodimer > component GAUT7 (4)

Cell wall organisation > pectin > homogalacturonan > biosynthesis > GAUT1:GAUT7 galacturonosyltransferase heterodimer > component GAUT1 (2):
- LOC100192958 (Polygalacturonate 4-alpha-galacturonosyltransferase)
- LOC103647616 (polygalacturonate 4-alpha-galacturonosyltransferase)

Cell wall organisation > pectin > homogalacturonan > biosynthesis > GAUT1:GAUT7 galacturonosyltransferase heterodimer > component GAUT7 (4):
LOC100192027, LOC100280001, LOC100285437, LOC100381610
